# Glyoxylate and dicarboxylate metabolism - Lachnoclostridium phytofermentans
KEGG pathway cpy00630
Organism: Lachnoclostridium phytofermentans (Prokaryotes > Bacteria > Clostridia > Lachnoclostridium)
Genes are placed on KEGG's reference pathway by orthology. The organism may not use every step.
Class: Metabolism > Carbohydrate metabolism

Reactions:
- 2-Phosphoglycolate => Glycolate. 2-Phosphoglycolate + H2O <=> Glycolate + Orthophosphate (R01334, EC 3.1.3.18). Catalysed by phosphoglycolate phosphatase: Cphy_0891, Cphy_3114, Cphy_3263.
- Hydrogen peroxide => Oxygen. 2 Hydrogen peroxide <=> Oxygen + 2 H2O (R00009, EC 1.11.1.6). Catalysed by catalase: Cphy_0893.
- Glycine => L-Serine. 5,10-Methylenetetrahydrofolate + Glycine + H2O <=> Tetrahydrofolate + L-Serine (R00945, EC 2.1.2.1). Catalysed by glycine hydroxymethyltransferase: Cphy_3274.
- Glycine => Ammonia. Glycine + Tetrahydrofolate + NAD+ <=> 5,10-Methylenetetrahydrofolate + Ammonia + CO2 + NADH + H+ (R01221, EC 1.4.1.27). Catalysed by glycine cleavage system P protein (glycine dehydrogenase) subunit 1: Cphy_1540; glycine cleavage system P protein (glycine dehydrogenase) subunit 2: Cphy_1541; dihydrolipoyl dehydrogenase: Cphy_1543; glycine cleavage system T protein (aminomethyltransferase): Cphy_1538; glycine cleavage system H protein: Cphy_1539.
- Acetyl-CoA + Oxaloacetate <=> Citrate. Citrate + CoA <=> Acetyl-CoA + H2O + Oxaloacetate (R00351, EC 2.3.3.5). Catalysed by 2-methylcitrate synthase: Cphy_3834.
- L-Glutamate => L-Glutamine. ATP + L-Glutamate + Ammonia <=> ADP + Orthophosphate + L-Glutamine (R00253, EC 6.3.1.2). Catalysed by glutamine synthetase: Cphy_0628, Cphy_3374.
- D-Glycerate => 2-Phospho-D-glycerate. D-Glycerate + ATP <=> 2-Phospho-D-glycerate + ADP (R08572, EC 2.7.1.165). Catalysed by glycerate 2-kinase: Cphy_2103.
- 4-Hydroxy-2-oxoglutarate <=> Pyruvate + Glyoxylate (R00470, EC 4.1.3.42). Catalysed by 2-dehydro-3-deoxyphosphogluconate aldolase / (4S)-4-hydroxy-2-oxoglutarate aldolase: Cphy_0054.
- N-Formylderivatives => Formate. L-Formylkynurenine + H2O <=> Formate + L-Kynurenine (R01959, EC 3.5.1.9). Catalysed by arylformamidase: Cphy_1894.

Modules complete in this genome:
- Glycine cleavage system (M00621)
